Lysine metabolism in Streptococcus timonensis CSUR P2915
Subsystem of AGORA2 Streptococcus timonensis CSUR P2915, a genome-scale metabolic model of Streptococcus timonensis CSUR P2915, version 2.01. It holds 8 reactions and 5 genes.

reaction | equation | compartment | EC | gene rule | PMID
Acetyl-L,L-diaminopimelate aminotransferase | 2-Oxoglutarate + N6-Acetyl-LL-2,6-diaminoheptanedioate ⇌ N Acetyl L 2 amino 6 oxopimelate + L-glutamate | cytosol | 2.6.1.- | BQ2679_RS01150 | -
N-acetyl-L,L-diaminopimelate deacetylase irreversible | Water + N6-Acetyl-LL-2,6-diaminoheptanedioate → LL-2,6-Diaminoheptanedioate + Acetate | cytosol | - | BQ2679_RS01765 | -
diaminopimelate epimerase | LL-2,6-Diaminoheptanedioate ⇌ meso-2,6-Diaminoheptanedioate | cytosol | 5.1.1.7 | - | -
diaminopimelate decarboxylase | meso-2,6-Diaminoheptanedioate + proton → Carbon dioxide + L-lysine | cytosol | 4.1.1.20 | BQ2679_RS03410 | -
dihydrodipicolinate synthase | L-Aspartate 4-semialdehyde + Pyruvate → 2,3-Dihydrodipicolinate + 2 Water + proton | cytosol | 4.3.3.7 | BQ2679_RS07750 | -
dihydrodipicolinate reductase (NADPH) | 2,3-Dihydrodipicolinate + proton + Nicotinamide adenine dinucleotide phosphate - reduced → Nicotinamide adenine dinucleotide phosphate + 2,3,4,5-Tetrahydrodipicolinate | cytosol | 1.3.1.26 | BQ2679_RS04550 | -
2,3,4,5-Tetrahydrodipicolinate:NAD+ oxidoreductase | Nicotinamide adenine dinucleotide + 2,3,4,5-Tetrahydrodipicolinate ⇌ 2,3-Dihydrodipicolinate + proton + Nicotinamide adenine dinucleotide - reduced | cytosol | - | BQ2679_RS04550 | -
L-2-Amino-6-oxopimelate conversion to 2,3,4,5-Tetrahydrodipicolinate (spontaneous) | L-2-Amino-6-oxopimelate → Water + proton + 2,3,4,5-Tetrahydrodipicolinate | cytosol | - | - | -